Organism: Triticum urartu
Source: PlantRegMap
Method: promoter scan with the factor's binding motif, no further support

Genes with the motif in their promoter (247):
TRIUR3_15214, TRIUR3_00976, TRIUR3_11878, TRIUR3_32166, TRIUR3_29452, TRIUR3_20850, TRIUR3_21296, TRIUR3_23973, TRIUR3_01656, TRIUR3_07939, TRIUR3_06775, TRIUR3_08241, TRIUR3_02295, TRIUR3_20984, TRIUR3_26445, TRIUR3_16508, TRIUR3_20671, TRIUR3_11342, TRIUR3_06028, TRIUR3_05141, TRIUR3_30919, TRIUR3_06648, TRIUR3_15840, TRIUR3_10670, TRIUR3_27981,
TRIUR3_05364, TRIUR3_12061, TRIUR3_14881, TRIUR3_00262, TRIUR3_29235, TRIUR3_14310, TRIUR3_13136, TRIUR3_33362, TRIUR3_24785, TRIUR3_33400, TRIUR3_30351, TRIUR3_09458, TRIUR3_17205, TRIUR3_25882, TRIUR3_19012, TRIUR3_09296, TRIUR3_26375, TRIUR3_04518, TRIUR3_08075, TRIUR3_11693, TRIUR3_26593, TRIUR3_16803, TRIUR3_14392, TRIUR3_18996, TRIUR3_30837,
TRIUR3_33709, TRIUR3_10048, TRIUR3_30056, TRIUR3_30199, EPlTURG00000002394, EPlTURG00000000189, TRIUR3_11562, TRIUR3_17399, TRIUR3_27101, TRIUR3_24293, TRIUR3_07667, TRIUR3_22677, TRIUR3_27361, TRIUR3_29048, TRIUR3_32579, TRIUR3_25931, TRIUR3_22819, TRIUR3_03797, TRIUR3_29079, TRIUR3_28523, TRIUR3_16186, TRIUR3_23481, TRIUR3_30102, EPlTURG00000000527, TRIUR3_11470,
EPlTURG00000000204, TRIUR3_29167, TRIUR3_12541, TRIUR3_04835, TRIUR3_23373, TRIUR3_24729, TRIUR3_18538, TRIUR3_25657, TRIUR3_07564, TRIUR3_33864, TRIUR3_00849, TRIUR3_33799, TRIUR3_17233, TRIUR3_07141, TRIUR3_09982, TRIUR3_30253, EPlTURG00000000908, TRIUR3_18069, EPlTURG00000000132, TRIUR3_28519, TRIUR3_03674, TRIUR3_34764, TRIUR3_34103, TRIUR3_20969, TRIUR3_05339,
TRIUR3_03843, TRIUR3_17945, TRIUR3_29980, TRIUR3_28549, TRIUR3_35031, TRIUR3_17318, TRIUR3_18988, TRIUR3_09878, TRIUR3_21063, TRIUR3_22750, TRIUR3_01085, TRIUR3_32947, TRIUR3_04432, TRIUR3_12989, TRIUR3_32698, TRIUR3_22640, TRIUR3_07993, TRIUR3_23906, TRIUR3_23473, EPlTURG00000000152, TRIUR3_15838, TRIUR3_12710, TRIUR3_03427, TRIUR3_02379, TRIUR3_00852,
TRIUR3_20382, TRIUR3_21805, TRIUR3_06963, TRIUR3_02217, TRIUR3_16610, TRIUR3_28735, TRIUR3_01548, TRIUR3_04498, TRIUR3_32209, TRIUR3_06710, TRIUR3_32857, TRIUR3_23547, TRIUR3_33380, TRIUR3_02733, TRIUR3_17347, TRIUR3_10632, TRIUR3_27158, TRIUR3_32790, TRIUR3_13975, TRIUR3_00913, TRIUR3_17184, TRIUR3_07770, TRIUR3_23016, TRIUR3_10116, TRIUR3_15955,
TRIUR3_17512, TRIUR3_12937, TRIUR3_11364, TRIUR3_19166, TRIUR3_22907, TRIUR3_24564, TRIUR3_15654, TRIUR3_01812, TRIUR3_17567, TRIUR3_29471, TRIUR3_27623, TRIUR3_27026, TRIUR3_25787, TRIUR3_21052, TRIUR3_35205, TRIUR3_23357, EPlTURG00000002292, TRIUR3_21774, EPlTURG00000001877, TRIUR3_07535, TRIUR3_23010, TRIUR3_20621, TRIUR3_24638, TRIUR3_18848, TRIUR3_14642,
TRIUR3_21018, TRIUR3_11733, TRIUR3_16348, EPlTURG00000001219, TRIUR3_06229, TRIUR3_30220, TRIUR3_31286, TRIUR3_15429, TRIUR3_31803, TRIUR3_10966, TRIUR3_21103, TRIUR3_07565, TRIUR3_13319, TRIUR3_29688, TRIUR3_07705, TRIUR3_20871, TRIUR3_27916, TRIUR3_35134, TRIUR3_01547, TRIUR3_01093, TRIUR3_26621, TRIUR3_07696, TRIUR3_26757, TRIUR3_21709, TRIUR3_13277,
TRIUR3_23187, TRIUR3_29153, TRIUR3_27957, TRIUR3_27388, TRIUR3_10831, TRIUR3_05511, TRIUR3_27480, TRIUR3_08537, TRIUR3_09218, TRIUR3_30880, TRIUR3_21771, TRIUR3_27526, TRIUR3_28608, TRIUR3_09973, TRIUR3_28891, TRIUR3_03729, TRIUR3_15972, TRIUR3_22701, TRIUR3_08682, TRIUR3_12483, TRIUR3_17858, TRIUR3_09543, TRIUR3_29194, TRIUR3_30729, TRIUR3_27355,
TRIUR3_08334, TRIUR3_22944, TRIUR3_05885, TRIUR3_02880, TRIUR3_22162, TRIUR3_08681, EPlTURG00000001426, TRIUR3_13778, TRIUR3_28573, TRIUR3_03302, TRIUR3_30627, TRIUR3_12073, TRIUR3_24516, TRIUR3_23162, TRIUR3_08408, TRIUR3_02376, TRIUR3_22616, TRIUR3_03745, TRIUR3_24259, TRIUR3_26723, TRIUR3_14965, TRIUR3_09949

Regulon: TRIUR3_08598 targets
